Organism: Trypanosoma cruzi. Proteins placed by automatic annotation (unreviewed entries).

Sub-pathway: L-homocysteine from S-adenosyl-L-homocysteine
Step 1 of 1: adenosylhomocysteinase (EC 3.13.2.1). Genes: SAHH (C3747_17g594, Q7YUF0)
  S-adenosyl-L-homocysteine + H2O = L-homocysteine + adenosine [RHEA:21708]

Pathway: L-homocysteine biosynthesis (amino-acid biosynthesis) in Trypanosoma cruzi.
